Pathway: Protein processing in endoplasmic reticulum - Pandoraea commovens
KEGG pathway pcom04141
Organism: Pandoraea commovens (Prokaryotes > Bacteria > Betaproteobacteria > Pandoraea)
Genes are placed on KEGG's reference pathway by orthology. The organism may not use every step.
Class: Genetic Information Processing > Folding, sorting and degradation

Genes:
  htpG (NTU39_09895): molecular chaperone HtpG [K04079]
